Organism: Sanguibacter keddieii DSM 10542, genome GCF_000024925.1 (Actinomycetota); 3 of 3 orthologous groups of one pathway present.

- LipA, Lipoate synthase (COG0320; EC 2.8.1.8): SKED_RS07535 (WP_012866544.1, 333 aa)
  [[Fe-S] cluster scaffold protein carrying a second [4Fe-4S](2+) cluster] + N(6)-octanoyl-L-lysyl-[protein] + 2 oxidized [2Fe-2S]-[ferredoxin] + 2 S-adenosyl-L-methionine + 4 H(+) = [[Fe-S] cluster scaffold protein] + N(6)-[(R)-dihydrolipoyl]-L-lysyl-[protein] + 4 Fe(3+) + 2 hydrogen sulfide + 2 5'-deoxyadenosine + 2 L-methionine + 2 reduced [2Fe-2S]-[ferredoxin]
- LipB, Lipoate-protein ligase B (COG0321; EC 2.3.1.181): SKED_RS07540 (WP_012866545.1, 214 aa)
  octanoyl-[ACP] + L-lysyl-[protein] = N(6)-octanoyl-L-lysyl-[protein] + holo-[ACP] + H(+)
- LplA, Lipoate-protein ligase A (COG0095; EC 6.3.1.20): SKED_RS05290 (WP_012866096.1, 349 aa)
  L-lysyl-[lipoyl-carrier protein] + (R)-lipoate + ATP = N(6)-[(R)-lipoyl]-L-lysyl-[lipoyl-carrier protein] + AMP + diphosphate + H(+)

Pathway or system: Lipoate biosynthesis.
